L-methionine biosynthesis via salvage pathway in Agrocybe pediades

Class: Amino-acid biosynthesis. Proteins placed by automatic annotation (unreviewed entries).

Sub-pathway: S-methyl-5-thio-alpha-D-ribose 1-phosphate from S-methyl-5'-thioadenosine (phosphorylase route)
Step 1 of 1: S-methyl-5'-thioadenosine phosphorylase (EC 2.4.2.28). Genes: D9613_011275 (A0A8H4VQ47)
  S-methyl-5'-thioadenosine + phosphate = 5-(methylsulfanyl)-alpha-D-ribose 1-phosphate + adenine [RHEA:11852]

Sub-pathway: L-methionine from S-methyl-5-thio-alpha-D-ribose 1-phosphate
Step 1 of 6: S-methyl-5-thioribose-1-phosphate isomerase (EC 5.3.1.23). Genes: MRI1 (D9613_000422, A0A8H4R2Y1)
  5-(methylsulfanyl)-alpha-D-ribose 1-phosphate = 5-(methylsulfanyl)-D-ribulose 1-phosphate [RHEA:19989]
Step 2 of 6: methylthioribulose 1-phosphate dehydratase (EC 4.2.1.109). Genes: MDE1 (D9613_006190, A0A8H4QU62)
  5-(methylsulfanyl)-D-ribulose 1-phosphate = 5-methylsulfanyl-2,3-dioxopentyl phosphate + H2O [RHEA:15549]
Step 5 of 6: acireductone dioxygenase (Fe(2+)-requiring) (EC 1.13.11.54); acireductone dioxygenase (Ni(2+)-requiring) (EC 1.13.11.53). Genes: ADI1 (D9613_000351, A0A8H4QZE7)
  1,2-dihydroxy-5-(methylsulfanyl)pent-1-en-3-one + O2 = 4-methylsulfanyl-2-oxobutanoate + formate + 2 H(+) [RHEA:24504]
  1,2-dihydroxy-5-(methylsulfanyl)pent-1-en-3-one + O2 = 3-(methylsulfanyl)propanoate + CO + formate + 2 H(+) [RHEA:14161]
